One subsystem of EMBL GEMs Nocardiopsis trehalosi NBRC 14201, a genome-scale metabolic model of Nocardiopsis trehalosi NBRC 14201: 3 reactions and 2 genes.
The model file names no subsystems; reactions are grouped by the subsystem or pathway that their identifiers have in BiGG, VMH, KEGG or MetaCyc, so a group may be only a fragment of its pathway.

1. Allantoin transport in via proton symport
   Allantoin [extracellular space] + H+ [extracellular space] <=> Allantoin [cytosol] + H+ [cytosol]

2. Gnnuc, EC 3.2.2.8
   Guanosine + H2O => Guanine + D-Ribose  (cytosol)
   Genes: WP_067970890.1

3. Nucleoside diphosphate kinase  ATPIDP, EC 2.7.4.6
   ATP + IDP => ADP + ITP  (cytosol)
   Genes: WP_067963930.1

Genes: WP_067970890.1, WP_067963930.1

Subsystem: Purine metabolism